MapMan bin: Cell wall organisation > cell wall proteins > hydroxyproline-rich glycoprotein activities > arabinogalactan-protein activities > Xylogen-type arabinogalactan protein (XYP/XYLP)
Species: Digitaria exilis
Database: MapMan bin assignment (PLAZA 5.0)
Identifier: 21.4.1.1.4
Parent bin: Cell wall organisation > cell wall proteins > hydroxyproline-rich glycoprotein activities > arabinogalactan-protein activities

Genes assigned to this bin (23):
Dexi2A01G0004230, Dexi2A01G0004240, Dexi2A01G0004430, Dexi2A01G0006580, Dexi2B01G0004000, Dexi2B01G0004080, Dexi2B01G0006090, Dexi3A01G0020500, Dexi3B01G0021020, Dexi5A01G0030400, Dexi5B01G0030710, Dexi7A01G0008930, Dexi9A01G0004640, Dexi9A01G0005530, Dexi9A01G0005560, Dexi9A01G0012490, Dexi9A01G0044520, Dexi9A01G0046080, Dexi9B01G0004410, Dexi9B01G0005340, Dexi9B01G0015860, Dexi9B01G0043780, Dexi9B01G0045380
